Photosynthesis > photophosphorylation > chlororespiration > NADH dehydrogenase-like (NDH) complex > subcomplex A > component NdhO
Eragrostis curvula, MapMan bin assignment (PLAZA 5.0)

Identifier: 1.1.8.1.2.8
Parent bin: Photosynthesis > photophosphorylation > chlororespiration > NADH dehydrogenase-like (NDH) complex > subcomplex A

Genes assigned to this bin (2):
- EJB05_18845
- EJB05_18906
